Organism: Photinus pyralis. Proteins placed by automatic annotation (unreviewed entries).

Member: carnitine O-palmitoyltransferase (EC 2.3.1.21). Genes: PPYR_11050 (A0A1Y1JSD4)
  (R)-carnitine + hexadecanoyl-CoA = O-hexadecanoyl-(R)-carnitine + CoA [RHEA:12661]
Member: enoyl-CoA hydratase (EC 4.2.1.17); 3-hydroxyacyl-CoA dehydrogenase (EC 1.1.1.35); long-chain-3-hydroxyacyl-CoA dehydrogenase (EC 1.1.1.211). Genes: PPYR_08670 (A0A5N4AK28)
  a (3S)-3-hydroxyacyl-CoA = a (2E)-enoyl-CoA + H2O [RHEA:16105]
  a (3S)-3-hydroxyacyl-CoA + NAD(+) = a 3-oxoacyl-CoA + NADH + H(+) [RHEA:22432]
  a 4-saturated-(3S)-3-hydroxyacyl-CoA = a (3E)-enoyl-CoA + H2O [RHEA:20724]
  (3S)-hydroxyhexadecanoyl-CoA + NAD(+) = 3-oxohexadecanoyl-CoA + NADH + H(+) [RHEA:31159]
  (3S)-hydroxydecanoyl-CoA + NAD(+) = 3-oxodecanoyl-CoA + NADH + H(+) [RHEA:31187]
  (3S)-hydroxyhexadecanoyl-CoA = (2E)-hexadecenoyl-CoA + H2O [RHEA:31163]
  (3S)-hydroxyoctanoyl-CoA + NAD(+) = 3-oxooctanoyl-CoA + NADH + H(+) [RHEA:31195]
  (3S)-hydroxyoctanoyl-CoA = (2E)-octenoyl-CoA + H2O [RHEA:31199]
  (3S)-3-hydroxydodecanoyl-CoA + NAD(+) = 3-oxododecanoyl-CoA + NADH + H(+) [RHEA:31179]
  (3S)-3-hydroxydodecanoyl-CoA = (2E)-dodecenoyl-CoA + H2O [RHEA:31075]
  (3S)-hydroxytetradecanoyl-CoA + NAD(+) = 3-oxotetradecanoyl-CoA + NADH + H(+) [RHEA:31167]
  1'-[1,2-di-(9Z,12Z-octadecadienoyl)-sn-glycero-3-phospho]-3'-[1-(9Z,12Z-octadecadienoyl)-sn-glycero-3-phospho]-glycerol + (9Z)-octadecenoyl-CoA = 1'-[1,2-di-(9Z,12Z-octadecadienoyl)-sn-glycero-3-phospho]-3'-[1-(9Z,12Z-octadecadienoyl)-2-(9Z-octadecenoyl)-sn-glycero-3-phospho]-glycerol + CoA [RHEA:43676]
  1'-[1,2-di-(9Z,12Z-octadecadienoyl)-sn-glycero-3-phospho]-3'-[1-(9Z,12Z-octadecadienoyl)-sn-glycero-3-phospho]-glycerol + hexadecanoyl-CoA = 1'-[1,2-di-(9Z,12Z-octadecadienoyl)-sn-glycero-3-phospho]-3'-[1-(9Z,12Z-octadecadienoyl)-2-hexadecanoyl-sn-glycero-3-phospho]-glycerol + CoA [RHEA:43680]
  a long-chain (3S)-3-hydroxy fatty acyl-CoA + NAD(+) = a long-chain 3-oxo-fatty acyl-CoA + NADH + H(+) [RHEA:52656]
  1'-[1,2-di-(9Z,12Z-octadecadienoyl)-sn-glycero-3-phospho]-3'-[1-(9Z,12Z-octadecadienoyl)-sn-glycero-3-phospho]-glycerol + (9Z,12Z)-octadecadienoyl-CoA = 1',3'-bis-[1,2-di-(9Z,12Z-octadecadienoyl)-sn-glycero-3-phospho]-glycerol + CoA [RHEA:43672]
Member. Genes: PPYR_06584 (A0A5N4ATZ2)
  4,8-dimethylnonanoyl-CoA + (R)-carnitine = O-4,8-dimethylnonanoyl-(R)-carnitine + CoA [RHEA:44860]
Member. Genes: PPYR_14021 (A0A5N4A411)
  (3E,5Z,8Z,11Z,14Z)-eicosapentaenoyl-CoA = (2E,4E,8Z,11Z,14Z)-eicosapentaenoyl-CoA [RHEA:45224]
  (3E,5Z)-octadienoyl-CoA = (2E,4E)-octadienoyl-CoA [RHEA:45244]
Other members. Genes: PPYR_13009 (A0A5N4A7W8), PPYR_00259 (A0A5N4B111), PPYR_00244 (A0A5N4B113)

Pathway: fatty acid beta-oxidation (lipid metabolism) in Photinus pyralis.
